A KEGG organism pathway
Organism: Hymenobacter sublimis (Prokaryotes > Bacteria > Bacteroidota > Hymenobacter)
Projected from a reference pathway through KEGG orthologs, so not all of it need apply to this organism.
Only part of this genome's gene assignments is listed here.

Reaction sequence 1:
1. 3-Methyl-2-oxobutanoic acid + Acetyl-CoA => alpha-Isopropylmalate. alpha-Isopropylmalate + CoA <=> Acetyl-CoA + 3-Methyl-2-oxobutanoic acid + H2O (R01213, EC 2.3.3.13). Catalysed by 2-isopropylmalate synthase: MWH26_11915.
2. alpha-Isopropylmalate <=> (2R,3S)-3-Isopropylmalate. alpha-Isopropylmalate <=> 2-Isopropylmaleate + H2O (R03968, EC 4.2.1.33). Catalysed by 3-isopropylmalate/(R)-2-methylmalate dehydratase large subunit: leuC (MWH26_11920); 3-isopropylmalate/(R)-2-methylmalate dehydratase small subunit: leuD (MWH26_11925). Then: (2R,3S)-3-Isopropylmalate <=> 2-Isopropylmaleate + H2O (R04001, EC 4.2.1.33). Catalysed by 3-isopropylmalate/(R)-2-methylmalate dehydratase large subunit: leuC; 3-isopropylmalate/(R)-2-methylmalate dehydratase small subunit: leuD.
3. (2R,3S)-3-Isopropylmalate => 4-Methyl-2-oxopentanoate. (2R,3S)-3-Isopropylmalate + NAD+ <=> (2S)-2-Isopropyl-3-oxosuccinate + NADH + H+ (R04426, EC 1.1.1.85). Catalysed by 3-isopropylmalate dehydrogenase: leuB (MWH26_11930). Then: 4-Methyl-2-oxopentanoate + CO2 <=> (2S)-2-Isopropyl-3-oxosuccinate (R01652). Non-enzymatic.

Reaction sequence 2 (genes listed for only part of it):
1. Pyruvate => (R)-2-Methylmalate. Reaction R07399.
2. (R)-2-Methylmalate => 2-Methylmaleate. (R)-2-Methylmalate <=> 2-Methylmaleate + H2O (R03896, EC 4.2.1.35). Catalysed by 3-isopropylmalate/(R)-2-methylmalate dehydratase large subunit: leuC; 3-isopropylmalate/(R)-2-methylmalate dehydratase small subunit: leuD.
3. 2-Methylmaleate => D-erythro-3-Methylmalate. 2-Methylmaleate + H2O <=> D-erythro-3-Methylmalate (R03898, EC 4.2.1.35). Catalysed by 3-isopropylmalate/(R)-2-methylmalate dehydratase large subunit: leuC; 3-isopropylmalate/(R)-2-methylmalate dehydratase small subunit: leuD.
4. D-erythro-3-Methylmalate => 2-Oxobutanoate. 2-Oxobutanoate + CO2 + NADH + H+ <=> D-erythro-3-Methylmalate + NAD+ (R00994, EC 1.1.1.85). Catalysed by 3-isopropylmalate dehydrogenase: leuB.

Further reactions:
  3-Methyl-2-oxobutanoic acid => L-Valine. L-Valine + 2-Oxoglutarate <=> 3-Methyl-2-oxobutanoic acid + L-Glutamate (R01214, EC 2.6.1.42). Catalysed by branched-chain amino acid aminotransferase: MWH26_13165.
  (S)-3-Methyl-2-oxopentanoic acid => L-Isoleucine. L-Isoleucine + 2-Oxoglutarate <=> (S)-3-Methyl-2-oxopentanoic acid + L-Glutamate (R02199, EC 2.6.1.42). Catalysed by branched-chain amino acid aminotransferase: MWH26_13165.
  L-Threonine => 2-Oxobutanoate. L-Threonine <=> 2-Oxobutanoate + Ammonia (R00996, EC 4.3.1.19). Catalysed by threonine dehydratase: MWH26_08270.
  3-Methyl-2-oxobutanoic acid => L-Valine. L-Valine + H2O + NAD+ <=> 3-Methyl-2-oxobutanoic acid + Ammonia + NADH + H+ (R01434, EC 1.4.1.9). Catalysed by leucine dehydrogenase: MWH26_18470.
  (S)-3-Methyl-2-oxopentanoic acid => L-Isoleucine. L-Isoleucine + NAD+ + H2O <=> (S)-3-Methyl-2-oxopentanoic acid + Ammonia + NADH + H+ (R02196, EC 1.4.1.9). Catalysed by leucine dehydrogenase: MWH26_18470.
  L-Leucine <=> 4-Methyl-2-oxopentanoate. L-Leucine + H2O + NAD+ <=> 4-Methyl-2-oxopentanoate + Ammonia + NADH + H+ (R01088, EC 1.4.1.9). Catalysed by leucine dehydrogenase: MWH26_18470.
  L-Leucine <=> 4-Methyl-2-oxopentanoate. L-Leucine + 2-Oxoglutarate <=> 4-Methyl-2-oxopentanoate + L-Glutamate (R01090, EC 2.6.1.42). Catalysed by branched-chain amino acid aminotransferase: MWH26_13165.

The pathway described above: Valine, leucine and isoleucine biosynthesis - Hymenobacter sublimis
KEGG pathway hsb00290
Class: Metabolism > Amino acid metabolism

Modules complete in this genome:
  Leucine biosynthesis, 2-oxoisovalerate => 2-oxoisocaproate (M00432)
